Organism: Avibacterium avium. Proteins placed by automatic annotation (unreviewed entries).

Sub-pathway: protoheme from protoporphyrin-IX
Step 1 of 1: protoporphyrin ferrochelatase (EC 4.98.1.1); coproporphyrin ferrochelatase (EC 4.99.1.9). Genes: hemH (NCTC11297_01304, A0A379ARF5)
  heme b + 2 H(+) = protoporphyrin IX + Fe(2+) [RHEA:22584]
  Fe-coproporphyrin III + 2 H(+) = coproporphyrin III + Fe(2+) [RHEA:49572]

Not placed at a step:
Other members. Genes: hemY (NCTC11297_00637, A0A379APL1)

Pathway: protoheme biosynthesis (porphyrin-containing compound metabolism) in Avibacterium avium.
